Citric acid cycle in Bacteroides caccae ERR2221357
Subsystem of AGORA2 Bacteroides caccae ERR2221357, a genome-scale metabolic model of Bacteroides caccae ERR2221357, version 2.01. It holds 16 reactions and 16 genes.

1. aconitase (half-reaction A, Citrate hydro-lyase) (ACONTa), EC 4.2.1.3
   Citrate <-> cis-Aconitate + Water  (cytosol)
   Genes: ERR2221357.contigs.RAST.CDS.3231 and unknown gene

2. aconitase (half-reaction B, Isocitrate hydro-lyase) (ACONTb), EC 4.2.1.3
   cis-Aconitate + Water <-> Isocitrate  (cytosol)
   Genes: unknown gene and ERR2221357.contigs.RAST.CDS.3231

3. isocitrate dehydrogenase NAD (ICDHx), EC 1.1.1.41
   Isocitrate + Nicotinamide adenine dinucleotide <-> 2-Oxoglutarate + Carbon dioxide + Nicotinamide adenine dinucleotide - reduced  (cytosol)

4. isocitrate dehydrogenase (NADP) (ICDHyr), EC 1.1.1.42
   Isocitrate + Nicotinamide adenine dinucleotide phosphate <-> 2-Oxoglutarate + Carbon dioxide + Nicotinamide adenine dinucleotide phosphate - reduced  (cytosol)

5. 2-oxoglutarate synthase (rev) (OOR2r), EC 1.2.7.3
   Carbon dioxide + Reduced ferredoxin + Succinyl-CoA <-> 2-Oxoglutarate + Coenzyme A + Oxidized ferredoxin + proton  (cytosol)
   Genes: (ERR2221357.contigs.RAST.CDS.1999 or ERR2221357.contigs.RAST.CDS.3777) or ERR2221357.contigs.RAST.CDS.3780 or (ERR2221357.contigs.RAST.CDS.1998 or ERR2221357.contigs.RAST.CDS.3779) or ERR2221357.contigs.RAST.CDS.3776

6. Oxaloacetate synthase, reversible (OAASr), EC 2.3.3.1, 2.3.3.3, 4.1.3.7
   Citrate + Coenzyme A + proton <-> Acetyl-CoA + Water + Oxaloacetate  (cytosol)
   Genes: ERR2221357.contigs.RAST.CDS.3233

7. Malate Dehydrogenase (MDH), EC 1.1.1.299, 1.1.1.37
   L-malate + Nicotinamide adenine dinucleotide <-> proton + Nicotinamide adenine dinucleotide - reduced + Oxaloacetate  (cytosol)
   Genes: ERR2221357.contigs.RAST.CDS.864 or ERR2221357.contigs.RAST.CDS.2256

8. phosphoenolpyruvate carboxykinase (PPCKr), EC 4.1.1.49
   ATP + Oxaloacetate <-> ADP + Carbon dioxide + Phosphoenolpyruvate  (cytosol)
   Genes: ERR2221357.contigs.RAST.CDS.2058

9. succinate dehyrdogenase (SUCD4), EC 1.3.99.1
   Flavin adenine dinucleotide reduced + Ubiquinone-8 <-> Flavin adenine dinucleotide oxidized + Ubiquinol-8  (cytosol)
   Genes: ERR2221357.contigs.RAST.CDS.1103 and ERR2221357.contigs.RAST.CDS.1104

10. fumarate reductase (FRD2), EC 1.3.99.1
   Fumarate + Menaquinol 8 -> Menaquinone 8 + Succinate  (cytosol)
   Genes: ERR2221357.contigs.RAST.CDS.1103 or (ERR2221357.contigs.RAST.CDS.1103 and ERR2221357.contigs.RAST.CDS.1104)

11. succinate dehydrogenase (SUCD1), EC 1.3.5.2
   Flavin adenine dinucleotide oxidized + Succinate <-> Flavin adenine dinucleotide reduced + Fumarate  (cytosol)
   Genes: ERR2221357.contigs.RAST.CDS.1104 and ERR2221357.contigs.RAST.CDS.1103 and unknown gene

12. fumarate reductase (FRD3), EC 1.3.99.1
   2-Demethylmenaquinol 8 + Fumarate -> 2-Demethylmenaquinone 8 + Succinate  (cytosol)
   Genes: ERR2221357.contigs.RAST.CDS.1103 or (ERR2221357.contigs.RAST.CDS.1103 and ERR2221357.contigs.RAST.CDS.1104)

13. succinate dehydrogenase (irreversible) (SUCDi), EC 1.3.5.2
   Ubiquinone-8 + Succinate -> Fumarate + Ubiquinol-8  (cytosol)
   Genes: ERR2221357.contigs.RAST.CDS.1103 or (ERR2221357.contigs.RAST.CDS.1103 and ERR2221357.contigs.RAST.CDS.1104)

14. fumarate reductase (FRD7), EC 1.3.99.1
   Fumarate + Ubiquinol-8 -> Ubiquinone-8 + Succinate  (cytosol)

15. succinyl-CoA synthetase (ADP-forming) (SUCOAS), EC 6.2.1.5
   ATP + Coenzyme A + Succinate <-> ADP + hydrogenphosphate + Succinyl-CoA  (cytosol)
   Genes: ERR2221357.contigs.RAST.CDS.2718 and ERR2221357.contigs.RAST.CDS.2717

16. Fumarase (FUM), EC 4.2.1.2
   Fumarate + Water <-> L-malate  (cytosol)
   Genes: ERR2221357.contigs.RAST.CDS.3064

Genes: ERR2221357.contigs.RAST.CDS.3231, ERR2221357.contigs.RAST.CDS.1103, ERR2221357.contigs.RAST.CDS.1104, ERR2221357.contigs.RAST.CDS.3064, ERR2221357.contigs.RAST.CDS.864, ERR2221357.contigs.RAST.CDS.2256, ERR2221357.contigs.RAST.CDS.3233, ERR2221357.contigs.RAST.CDS.1999, ERR2221357.contigs.RAST.CDS.3777, ERR2221357.contigs.RAST.CDS.3780, ERR2221357.contigs.RAST.CDS.1998, ERR2221357.contigs.RAST.CDS.3779, ERR2221357.contigs.RAST.CDS.3776, ERR2221357.contigs.RAST.CDS.2058, ERR2221357.contigs.RAST.CDS.2718, ERR2221357.contigs.RAST.CDS.2717